A KEGG organism pathway
Organism: Shewanella denitrificans (Prokaryotes > Bacteria > other Gammaproteobacteria > Shewanella)
Genes are placed on KEGG's reference pathway by orthology. The organism may not use every step.

## Reaction sequence 1
(1) Phosphatidate => CDP-diacylglycerol. CTP + Phosphatidate <=> Diphosphate + CDP-diacylglycerol (R01799, EC 2.7.7.41). Catalysed by phosphatidate cytidylyltransferase: Sden_1559.
(2) CDP-diacylglycerol => Phosphatidylserine. CDP-diacylglycerol + L-Serine <=> CMP + Phosphatidylserine (R01800, EC 2.7.8.8). Catalysed by CDP-diacylglycerol---serine O-phosphatidyltransferase: Sden_1779; CDP-diacylglycerol---serine O-phosphatidyltransferase: Sden_2859.
(3) Phosphatidylserine => Phosphatidylethanolamine. Phosphatidylserine <=> Phosphatidylethanolamine + CO2 (R02055, EC 4.1.1.65). Catalysed by phosphatidylserine decarboxylase: Sden_3214.

## Further reactions
1,2-Diacyl-sn-glycerol => Phosphatidate. ATP + 1,2-Diacyl-sn-glycerol <=> ADP + Phosphatidate (R02240, EC 2.7.1.107). Catalysed by diacylglycerol kinase (ATP): Sden_0801, Sden_2308.
Phosphatidylcholine => 1-Acyl-sn-glycero-3-phosphocholine. Phosphatidylcholine + H2O <=> 1-Acyl-sn-glycero-3-phosphocholine + Fatty acid (R01315, EC 3.1.1.4). Catalysed by phospholipase A1/A2: Sden_0955.
Phosphatidylcholine => 2-Acyl-sn-glycero-3-phosphocholine. Phosphatidylcholine + H2O <=> 2-Acyl-sn-glycero-3-phosphocholine + Fatty acid (R01316, EC 3.1.1.32). Catalysed by phospholipase A1/A2: Sden_0955.
sn-Glycero-3-phosphocholine => sn-Glycerol 3-phosphate + Choline. sn-Glycero-3-phosphocholine + H2O <=> Choline + sn-Glycerol 3-phosphate (R01030, EC 3.1.4.46). Catalysed by glycerophosphoryl diester phosphodiesterase: Sden_0469, Sden_3215.
sn-Glycerol 3-phosphate <=> Glycerone phosphate. sn-Glycerol 3-phosphate + NAD+ <=> Glycerone phosphate + NADH + H+ (R00842, EC 1.1.1.94). Catalysed by glycerol-3-phosphate dehydrogenase (NAD(P)+): Sden_3695.
1-Acyl-sn-glycerol 3-phosphate => Phosphatidate. Phosphatidate + CoA <=> 1-Acyl-sn-glycerol 3-phosphate + Acyl-CoA (R02241, EC 2.3.1.51). Catalysed by 1-acyl-sn-glycerol-3-phosphate acyltransferase: Sden_0530.
sn-Glycerol 3-phosphate <=> Glycerone phosphate. sn-Glycerol 3-phosphate + NADP+ <=> Glycerone phosphate + NADPH + H+ (R00844, EC 1.1.1.94). Catalysed by glycerol-3-phosphate dehydrogenase (NAD(P)+): Sden_3695.
sn-Glycerol 3-phosphate <=> Glycerone phosphate. sn-Glycerol 3-phosphate + FAD <=> Glycerone phosphate + FADH2 (R00848, EC 1.1.5.3). Catalysed by glycerol-3-phosphate dehydrogenase: Sden_0369.
sn-Glycerol 3-phosphate => 1-Acyl-sn-glycerol 3-phosphate. sn-Glycerol 3-phosphate + Acyl-CoA <=> 1-Acyl-sn-glycerol 3-phosphate + CoA (R00851, EC 2.3.1.15). Catalysed by glycerol-3-phosphate O-acyltransferase: Sden_3514.
sn-Glycerol 3-phosphate => 1-Acyl-sn-glycerol 3-phosphate. Acyl phosphate + sn-Glycerol 3-phosphate <=> 1-Acyl-sn-glycerol 3-phosphate + Orthophosphate (R12241, EC 2.3.1.275). Catalysed by acyl phosphate:glycerol-3-phosphate acyltransferase: Sden_2829.
Phosphatidylserine => 2-Acyl-sn-glycero-3-phosphoserine. Phosphatidylserine + H2O <=> 2-Acyl-sn-glycero-3-phosphoserine + Fatty acid (R04034, EC 3.1.1.32). Catalysed by phospholipase A1/A2: Sden_0955.
Ethanolamine <=> Acetaldehyde. Ethanolamine <=> Acetaldehyde + Ammonia (R00749, EC 4.3.1.7). Catalysed by ethanolamine ammonia-lyase large subunit: Sden_1073; ethanolamine ammonia-lyase small subunit: Sden_1072.
Phosphatidylethanolamine => 1-Acyl-sn-glycero-3-phosphoethanolamine. Phosphatidylethanolamine + H2O <=> 1-Acyl-sn-glycero-3-phosphoethanolamine + Fatty acid (R02053, EC 3.1.1.4). Catalysed by phospholipase A1/A2: Sden_0955.
sn-Glycero-3-phosphoethanolamine => Ethanolamine + sn-Glycerol 3-phosphate. sn-Glycero-3-phosphoethanolamine + H2O <=> Ethanolamine + sn-Glycerol 3-phosphate (R01470, EC 3.1.4.46). Catalysed by glycerophosphoryl diester phosphodiesterase: Sden_0469, Sden_3215.
Phosphatidylethanolamine => 2-Acyl-sn-glycero-3-phosphoethanolamine. Phosphatidylethanolamine + H2O <=> 2-Acyl-sn-glycero-3-phosphoethanolamine + Fatty acid (R02054, EC 3.1.1.32). Catalysed by phospholipase A1/A2: Sden_0955.
CDP-diacylglycerol => Phosphatidylglycerophosphate. CDP-diacylglycerol + sn-Glycerol 3-phosphate <=> CMP + Phosphatidylglycerophosphate (R01801, EC 2.7.8.5). Catalysed by CDP-diacylglycerol---glycerol-3-phosphate 3-phosphatidyltransferase: Sden_1438.
Phosphatidylglycerophosphate => Phosphatidylglycerol. Phosphatidylglycerophosphate + H2O <=> Phosphatidylglycerol + Orthophosphate (R02029, EC 3.1.3.27). Catalysed by phosphatidylglycerophosphatase A: Sden_1150.

## Other genes on the map
Sden_3669: alpha/beta hydrolase fold [K01048; EC 3.1.1.5]

## Compounds on the reference map, across all species
Acyl-CoA; L-Serine; Acetaldehyde; sn-Glycerol 3-phosphate; Glycerone phosphate; Choline; Phosphatidylcholine; Ethanolamine; CDP-diacylglycerol; CDP-choline; Phosphatidylglycerol; Ethanolamine phosphate; Phosphatidylethanolamine; Phosphatidate; CDP-glycerol; CDP-ethanolamine; Choline phosphate; sn-Glycerol 1-phosphate; 1,2-Diacyl-sn-glycerol; sn-Glycero-3-phosphocholine; 1-Acyl-sn-glycerol 3-phosphate; 1-Phosphatidyl-D-myo-inositol; N-Methylethanolamine phosphate; sn-Glycero-3-phosphoethanolamine; Phosphatidyl-N-methylethanolamine; Acetylcholine; Phosphatidylserine; Acylglycerone phosphate; 1-Acylglycerophosphoinositol; L-Serine-phosphoethanolamine; Phosphatidylglycerophosphate; 2-Acyl-sn-glycerol 3-phosphate; 1-Acyl-sn-glycero-3-phosphocholine; 2-Acyl-sn-glycero-3-phosphocholine; Phosphatidyl-N-dimethylethanolamine; 1-Acyl-sn-glycero-3-phosphoethanolamine; 3-(O-Geranylgeranyl)-sn-glycerol 1-phosphate; 2,3-Bis-(O-geranylgeranyl)-sn-glycerol 1-phosphate; 2-Acyl-sn-glycero-3-phosphoethanolamine; 2-Acyl-sn-glycero-3-phosphoserine; Aminoacyl-phosphatidylglycerol; Cardiolipin; Triethanolamine; Diethanolamine; Phosphodimethylethanolamine; CDP-2,3-bis-(O-geranylgeranyl)-sn-glycerol; 1-Acyl-sn-glycero-3-phosphoserine; 1-Acyl-sn-glycero-3-phosphoglycerol; Monolysocardiolipin; Diacylglycerylhomoserine; Diacylglyceryl-N,N,N-trimethylhomoserine; 2,3-Bis-(O-geranylgeranyl)-sn-glycero-1-phospho-L-serine; 2,3-Bis-(O-phytanyl)-sn-glycerol 1-phosphate; Heptaprenylglyceryl phosphate; Heptaprenylglycerol; Diacetylheptaprenylglycerol

The pathway described above: Glycerophospholipid metabolism - Shewanella denitrificans
KEGG pathway sdn00564
Class: Metabolism > Lipid metabolism

## Modules complete in this genome
Phosphatidylethanolamine (PE) biosynthesis, PA => PS => PE (M00093)

## Related pathways
Glycolysis / Gluconeogenesis; Glycine, serine and threonine metabolism; Glycerolipid metabolism; Inositol phosphate metabolism; Ether lipid metabolism; Pyruvate metabolism
